Pathway: Base excision repair - Xiphophorus hellerii (green swordtail)
KEGG pathway xhe03410
Organism: Xiphophorus hellerii (green swordtail) (Eukaryotes > Animals > Fishes > other Teleostei)
The steps and any description are KEGG's general ones. This genome's genes are matched to them by orthology.
Class: Genetic Information Processing > Replication and repair

[Genes]
* pole (116729440): DNA polymerase epsilon catalytic subunit A [K02324; EC 2.7.7.7]
* pole2 (116709267): LOW QUALITY PROTEIN: DNA polymerase epsilon subunit 2 [K02325; EC 2.7.7.7]
* pole3 (116719230): DNA polymerase epsilon subunit 3 [K02326; EC 2.7.7.7]
* pold1 (116736224): DNA polymerase delta catalytic subunit [K02327; EC 2.7.7.7]
* pold2 (116729193): DNA polymerase delta subunit 2 [K02328]
* polb (116730285): DNA polymerase beta [K02330; EC 2.7.7.7, 4.2.99.-]
* polg (116733859): DNA polymerase gamma 1 [K02332; EC 2.7.7.7]
* polg2 (116720042): DNA polymerase gamma 2 [K02333]
* pold3 (116722355): DNA polymerase delta subunit 3 isoform X1 [K03504]
* pold4 (116720155): DNA polymerase delta subunit 4 isoform X1 [K03505]
* pole4 (116725186): DNA polymerase epsilon subunit 4 [K03506; EC 2.7.7.7]
* poll (116720179): DNA polymerase lambda [K03512; EC 2.7.7.7, 4.2.99.-]
* mutyh (116725148): A/G-specific adenine glycosylase [K03575; EC 3.2.2.31]
* unga (116730026): uracil-DNA glycosylase [K03648; EC 3.2.2.27]
* mpg (116735179): DNA-3-methyladenine glycosylase [K03652; EC 3.2.2.21]
* ogg1 (116728726): N-glycosylase/DNA lyase [K03660; EC 3.2.2.-, 4.2.99.18]
* pcna (116729511): proliferating cell nuclear antigen [K04802]
* pnkp (116737356): bifunctional polynucleotide phosphatase/kinase [K08073; EC 3.1.3.32, 2.7.1.78]
* neil1 (116732740): endonuclease VIII-like 1 [K10567; EC 3.2.2.-, 4.2.99.18]
* neil3 (116714796): endonuclease VIII-like 3 [K10569; EC 3.2.2.-, 4.2.99.18]
* lig1 (116722180): DNA ligase 1 [K10747; EC 6.5.1.1, 6.5.1.6, 6.5.1.7]
* rfc1 (116720005): replication factor C subunit 1 isoform X1 [K10754]
* rfc2 (116722668): replication factor C subunit 2 [K10755]
* rfc4 (116726058): replication factor C subunit 4 [K10755]
* rfc3 (116728955): replication factor C subunit 3 [K10756]
* rfc5 (116729609): replication factor C subunit 5 [K10756]
* 116727049: AP endonuclease 1 [K10771; EC 3.1.11.2]
* apex1 (116736636): AP endonuclease 1 [K10771; EC 3.1.11.2]
* nthl1 (116719928): endonuclease III [K10773; EC 3.2.2.-, 4.2.99.18]
* lig3 (116728412): DNA ligase 3 [K10776; EC 6.5.1.1]
* parp3 (116710251): protein mono-ADP-ribosyltransferase 3/4 [K10798; EC 2.4.2.-]
* 116723212: protein mono-ADP-ribosyltransferase 3/4 [K10798; EC 2.4.2.-]
* parp4 (116723213): protein mono-ADP-ribosyltransferase 3/4 [K10798; EC 2.4.2.-]
* smug1 (116710065): single-strand selective monofunctional uracil DNA glycosylase [K10800; EC 3.2.2.-]
* mbd4 (116717227): methyl-CpG-binding domain protein 4 isoform X1 [K10801; EC 3.2.2.-]
* hmgb1b (116707924): high mobility group protein B1-like [K10802]
* hmgb1a (116728798): high mobility group-T protein-like [K10802]
* xrcc1 (116717690): DNA-repair protein XRCC1 [K10803]
* tdp1 (116719185): tyrosyl-DNA phosphodiesterase 1 [K10862; EC 3.1.4.-]
* aptx (116719650): aprataxin [K10863; EC 3.6.1.70, 3.6.1.71, 3.6.1.72]
* adprs (116708844): poly(ADP-ribose) glycohydrolase ARH3 [K11687; EC 3.2.1.143]
* parp1 (116734490): poly [ADP-ribose] polymerase 1 [K24070; EC 2.4.2.30]
* parp2 (116721975): poly [ADP-ribose] polymerase 2 [K28005; EC 2.4.2.30]
